7-cyano-7-deazaguanine biosynthesis in Kocuria turfanensis

Class: Purine metabolism. Proteins placed by automatic annotation (unreviewed entries).

Member: 6-carboxytetrahydropterin synthase (EC 4.1.2.50). Genes: KTU01_24300 (A0A512IF69)
  7,8-dihydroneopterin 3'-triphosphate + H2O = 6-carboxy-5,6,7,8-tetrahydropterin + triphosphate + acetaldehyde + 2 H(+) [RHEA:27966]
